# Enzyme classification > EC_6 ligases

Organism: Chlamydomonas reinhardtii
Source: MapMan bin assignment (PLAZA 5.0)

Enzyme classification > EC_6 ligases > EC_6.1 ligase forming carbon-oxygen bond (1):
CHLRE_06g293582v5

Enzyme classification > EC_6 ligases > EC_6.2 ligase forming carbon-sulfur bond (2):
- CHLRE_03g182050v5 (uncharacterized protein)
- CHLRE_13g566650v5 (uncharacterized protein)

Enzyme classification > EC_6 ligases > EC_6.3 ligase forming carbon-nitrogen bond (5):
- CHLRE_05g239100v5 (uncharacterized protein)
- CHLRE_02g113200v5 (uncharacterized protein)
- CHLRE_12g530600v5 (uncharacterized protein)
- CHLRE_12g530650v5 (uncharacterized protein)
- CHLRE_05g239067v5 (uncharacterized protein)

Enzyme classification > EC_6 ligases > EC_6.4 ligase forming carbon-carbon bond (2):
- CHLRE_06g258700v5 (uncharacterized protein)
- CHLRE_08g360050v5 (uncharacterized protein)

Enzyme classification > EC_6 ligases > EC_6.5 ligase forming phosphoric ester bond (1):
- CHLRE_06g278177v5 (uncharacterized protein)

Identifier: 50.6
Parent bin: Enzyme classification
Child terms with annotated genes: Enzyme classification > EC_6 ligases > EC_6.1 ligase forming carbon-oxygen bond (1); Enzyme classification > EC_6 ligases > EC_6.2 ligase forming carbon-sulfur bond (2); Enzyme classification > EC_6 ligases > EC_6.3 ligase forming carbon-nitrogen bond (5); Enzyme classification > EC_6 ligases > EC_6.4 ligase forming carbon-carbon bond (2); Enzyme classification > EC_6 ligases > EC_6.5 ligase forming phosphoric ester bond (1)
